Organism: Aquilegia coerulea
Source: PlantRegMap
Method: promoter scan with the factor's binding motif, no further support

Genes with the motif in their promoter (167):
Aqcoe1G411300, Aqcoe2G064100, Aqcoe7G204600, Aqcoe6G228500, Aqcoe6G006100, Aqcoe5G396900, Aqcoe5G351700, Aqcoe4G105600, Aqcoe3G083500, Aqcoe7G045000, Aqcoe2G268400, Aqcoe2G086900, Aqcoe7G077400, Aqcoe0031s0004, Aqcoe3G354700, Aqcoe5G196100, Aqcoe1G407300, Aqcoe4G293300, Aqcoe4G149100, Aqcoe2G356300, Aqcoe6G260900, Aqcoe1G419900, Aqcoe1G187100, Aqcoe5G145800, Aqcoe5G195800,
Aqcoe6G018100, Aqcoe1G500800, Aqcoe6G305100, Aqcoe7G207000, Aqcoe4G021600, Aqcoe1G061400, Aqcoe4G174900, Aqcoe6G087000, Aqcoe3G361100, Aqcoe2G420800, Aqcoe3G280900, Aqcoe7G246100, Aqcoe2G031200, Aqcoe7G223000, Aqcoe2G029000, Aqcoe4G198900, Aqcoe4G048900, Aqcoe3G354800, Aqcoe2G329300, Aqcoe1G031000, Aqcoe5G344500, Aqcoe3G219500, Aqcoe4G204800, Aqcoe5G430400, Aqcoe4G313500,
Aqcoe6G165400, Aqcoe5G219700, Aqcoe4G214800, Aqcoe1G197500, Aqcoe7G117400, Aqcoe6G071900, Aqcoe4G223300, Aqcoe4G293400, Aqcoe6G110400, Aqcoe2G253400, Aqcoe6G251800, Aqcoe1G031100, Aqcoe2G344200, Aqcoe4G202500, Aqcoe0008s0018, Aqcoe6G078000, Aqcoe7G252300, Aqcoe1G056700, Aqcoe7G029900, Aqcoe4G104000, Aqcoe6G110500, Aqcoe7G123600, Aqcoe0082s0002, Aqcoe7G168300, Aqcoe1G332300,
Aqcoe5G306600, Aqcoe3G338200, Aqcoe6G146200, Aqcoe3G346100, Aqcoe5G138300, Aqcoe6G008900, Aqcoe2G109600, Aqcoe1G141800, Aqcoe3G381000, Aqcoe5G104000, Aqcoe4G131900, Aqcoe7G156600, Aqcoe2G276400, Aqcoe4G067700, Aqcoe5G195900, Aqcoe5G019300, Aqcoe5G164200, Aqcoe3G006000, Aqcoe4G003400, Aqcoe5G326800, Aqcoe1G175300, Aqcoe5G346900, Aqcoe6G109600, Aqcoe5G307200, Aqcoe3G128200,
Aqcoe1G404100, Aqcoe2G281100, Aqcoe1G165900, Aqcoe2G188100, Aqcoe3G044400, Aqcoe1G197200, Aqcoe2G223200, Aqcoe1G377600, Aqcoe6G009100, Aqcoe6G196400, Aqcoe6G078100, Aqcoe7G104900, Aqcoe4G222600, Aqcoe7G053700, Aqcoe3G027300, Aqcoe3G275000, Aqcoe3G109300, Aqcoe7G258900, Aqcoe3G013400, Aqcoe3G207700, Aqcoe3G357900, Aqcoe3G409800, Aqcoe1G287600, Aqcoe4G049400, Aqcoe4G204900,
Aqcoe4G165400, Aqcoe5G344200, Aqcoe6G262400, Aqcoe5G046400, Aqcoe2G233400, Aqcoe2G282400, Aqcoe7G322400, Aqcoe7G249200, Aqcoe5G470400, Aqcoe2G298800, Aqcoe1G067100, Aqcoe6G024100, Aqcoe5G234900, Aqcoe2G420900, Aqcoe2G019400, Aqcoe7G056400, Aqcoe5G388900, Aqcoe6G084600, Aqcoe1G056600, Aqcoe7G169100, Aqcoe3G018600, Aqcoe5G216900, Aqcoe2G249600, Aqcoe4G095100, Aqcoe6G047000,
Aqcoe4G042800, Aqcoe3G158600, Aqcoe6G115800, Aqcoe3G425200, Aqcoe6G077700, Aqcoe3G429300, Aqcoe6G090700, Aqcoe1G446300, Aqcoe2G247100, Aqcoe2G223100, Aqcoe5G241600, Aqcoe6G214000, Aqcoe2G346800, Aqcoe5G178500, Aqcoe5G127100, Aqcoe1G335300, Aqcoe1G497300

Regulon: Aqcoe2G099900 targets
